Organism: Xanthomarina maritima. Proteins placed by automatic annotation (unreviewed entries).

Member: 3-deoxy-8-phosphooctulonate synthase (EC 2.5.1.55). Genes: kdsA (FVF61_03645, A0A5D0GIY0)
  D-arabinose 5-phosphate + phosphoenolpyruvate + H2O = 3-deoxy-alpha-D-manno-2-octulosonate-8-phosphate + phosphate [RHEA:14053]

Pathway: lipopolysaccharide biosynthesis (bacterial outer membrane biogenesis) in Xanthomarina maritima.
